DTTP biosynthesis in Pseudomonas moraviensis

Class: Pyrimidine metabolism. Proteins placed by automatic annotation (unreviewed entries).

Member: thymidylate synthase (EC 2.1.1.45). Genes: thyA (CKQ80_15440, A0A2A2PN51)
  dUMP + (6R)-5,10-methylene-5,6,7,8-tetrahydrofolate = 7,8-dihydrofolate + dTMP [RHEA:12104]
